Miscellaneous in Haemophilus parainfluenzae HK2019
Subsystem of AGORA2 Haemophilus parainfluenzae HK2019, a genome-scale metabolic model of Haemophilus parainfluenzae HK2019, version 2.01. It holds 7 reactions and 14 genes.
Reactions are grouped by the subsystem they have in other AGORA2 strains.

1. ADP:alpha-D-aldose-1-phosphate adenylyltransferase
   ADP + beta-L-Aldose 1-phosphate <=> ADP-aldose + phosphate  (cytoplasm)
   Genes: WP_005698754.1

2. cyclic 2,3-diphosphoglycerate synthase
   2,3-bisphosphonato-D-glycerate(5-) + ATP + H+ <=> ADP + Cyclic 2,3-bisphospho-D-glycerate + phosphate  (cytoplasm)
   Genes: HMPREF1119_RS04035 or WP_005698920.1

3. D-Glyceraldehyde 3-phosphate phosphatase
   L-arginine + Glyceraldehyde 3-phosphate <=> H+ + L-N2-(2-Carboxyethyl)arginine + phosphate  (cytoplasm)
   Genes: WP_005697086.1 or HMPREF1119_RS09320

4. Carboxylic Acid Dissociation, EC 4.2.1.1
   CO2 + H2O <=> H+ + Bicarbonate  (cytoplasm)
   Genes: HMPREF1119_RS08105 or WP_005699793.1 or WP_005697506.1 or HMPREF1119_RS03410
   MetaNetX MNXR2856

5. Peptidylproline Cis-Trans-Isomerase, EC 5.2.1.8
   Peptidylproline-(Omega=0) <=> Peptidylproline-(Omega=180)  (cytoplasm)
   Genes: WP_032804162.1 or WP_005699954.1
   Rhea 16240; KEGG R04273

6. [Acetyl-CoA carboxylase] phosphate phosphohydrolase
   [Acetyl-CoA carboxylase] phosphate + H2O <=> [Acetyl-CoA carboxylase] + H+ + phosphate  (cytoplasm)
   Genes: WP_005699480.1

7. Peroxidase (Multiple Substrates), EC 1.11.1.21, 1.11.1.6, 1.11.1.7
   Hydrogen peroxide + methanol => formaldehyde + 2 H2O  (cytoplasm)
   Genes: HMPREF1119_RS02200 or WP_005697269.1
   Rhea 30694; KEGG R00602; MetaNetX MNXR103159